MapMan bin: Cytoskeleton organisation > plastid movement > actin filament reorganisation factor (JAC1)
Species: Vaccinium macrocarpon
Database: MapMan bin assignment (PLAZA 5.0)
Identifier: 20.5.6
Parent bin: Cytoskeleton organisation > plastid movement

Genes assigned to this bin (1):
- vmacro21623
